Organism: Paraphoma chrysanthemicola. Proteins placed by automatic annotation (unreviewed entries).

Member: purine-nucleoside phosphorylase (EC 2.4.2.1). Genes: FB567DRAFT_343870 (A0A8K0R579)
  a purine D-ribonucleoside + phosphate = a purine nucleobase + alpha-D-ribose 1-phosphate [RHEA:19805]

Pathway: purine nucleoside salvage (purine metabolism) in Paraphoma chrysanthemicola.
